Atrazine degradation in Bordetella genomosp. 8

Class: Xenobiotic degradation. Proteins placed by automatic annotation (unreviewed entries).

Sub-pathway: biuret from cyanurate
Step 1 of 1: cyanuric acid amidohydrolase (EC 3.5.2.15). Genes: CAL12_05640 (A0A1W6YGY5)
  cyanurate + H2O = 1-carboxybiuret + H(+) [RHEA:70363]
